Pathway: Salivary secretion - Macaca nemestrina (pig-tailed macaque)
KEGG pathway mni04970
Organism: Macaca nemestrina (pig-tailed macaque) (Eukaryotes > Animals > Mammals > Primates)
Genes are placed on KEGG's reference pathway by orthology. The organism may not use every step.
Class: Organismal Systems > Digestive system

Saliva has manifold functions in maintaining the integrity of the oral tissues, in protecting teeth from caries, in the tasting and ingestion of food, in speech and in the tolerance of tenures, for example. Salivary secretion occurs in response to stimulation by neurotransmitters released from autonomic nerve endings. There are two secretory pathways: protein exocytosis and fluid secretion. Sympathetic stimulation leads to the activation of adenylate cyclase and accumulation of intracellular cAMP. The elevation of cAMP causes the secretion of proteins such as amylase and mucin. In contrast, parasympathetic stimulation activates phospholipase C and causes the elevation of intracellular Ca2+, which leads to fluid secretion; that is, water and ion transport. Ca2+ also induces amylase secretion, but the amount is smaller than that induced by cAMP.

Interactions and regulation (reference wiring, genes placed by orthology):
  L-Noradrenaline activates ADRB1/ADRB2/ADRB3 and ADRA1A/ADRA1B/ADRA1D.
  ADRB1/ADRB2/ADRB3 activates 105470579 [GNAS]/105470577 [GNAS].
  105470579 [GNAS]/105470577 [GNAS] activates ADCY1 group (ADCY1, ADCY2, ADCY3, ADCY4, ADCY5, ADCY6, ADCY7, ADCY8, ADCY9).
  ADCY1 group activates 3',5'-Cyclic AMP.
  3',5'-Cyclic AMP activates PRKACA/PRKACG/PRKACB.
  PRKACA/PRKACG/PRKACB acts indirectly on VAMP2.
  ADRA1A/ADRA1B/ADRA1D activates GNAQ.
  GNAQ activates PLCB3 group (PLCB3, PLCB4, PLCB1, PLCB2).
  PLCB3 group activates Diacylglycerol and D-myo-Inositol 1,4,5-trisphosphate.
  Diacylglycerol activates PRKCA/PRKCB/PRKCG.
  D-myo-Inositol 1,4,5-trisphosphate activates ITPR1/ITPR2/ITPR3.
  Acetylcholine activates CHRM3.
  CHRM3 activates GNAQ.
  Calcium cation activates CALM2 group (CALM2, CALML6, CALML4, CALM3, CALM1, CALML3, CALML5, 105483519 [CALM], 105492388 [CALM]).
  Calcium cation acts indirectly on KCNN4, KCNMA1, BEST2 and AQP5.
  CALM2 group activates NOS1.
  NOS1 activates Nitric oxide.
  Nitric oxide activates GUCY1A1 group (GUCY1A1, GUCY1A2, GUCY1B1, 105490737 [GUCY1B]).
  GUCY1A1 group activates 3',5'-Cyclic GMP.
  3',5'-Cyclic GMP activates PRKG1/PRKG2.
  PRKG1/PRKG2 activates CD38/BST1.
  CD38/BST1 activates Cyclic ADP-ribose.
  Cyclic ADP-ribose activates RYR3.
  AQP5 changes state to AQP5.

Genes:
  ADRB1 (105467024): beta-1 adrenergic receptor [K04141]
  ADRB2 (105466896): beta-2 adrenergic receptor isoform X2 [K04142]
  ADRB3 (105476576): LOW QUALITY PROTEIN: beta-3 adrenergic receptor [K04143]
  105470579: neuroendocrine secretory protein 55 [K04632]
  105470577: guanine nucleotide-binding protein G(s) subunit alpha isoforms XLas isoform X1 [K04632]
  ADCY1 (105494232): adenylate cyclase type 1 [K08041; EC 4.6.1.1]
  ADCY2 (105489474): adenylate cyclase type 2 [K08042; EC 4.6.1.1]
  ADCY3 (105479810): adenylate cyclase type 3 isoform X1 [K08043; EC 4.6.1.1]
  ADCY4 (105477872): adenylate cyclase type 4 isoform X1 [K08044; EC 4.6.1.1]
  ADCY5 (105470270): adenylate cyclase type 5 [K08045; EC 4.6.1.1]
  ADCY6 (105492900): adenylate cyclase type 6 [K08046; EC 4.6.1.1]
  ADCY7 (105492251): adenylate cyclase type 7 [K08047; EC 4.6.1.1]
  ADCY8 (105492815): adenylate cyclase type 8 isoform X1 [K08048; EC 4.6.1.1]
  ADCY9 (105467851): adenylate cyclase type 9 isoform X1 [K08049; EC 4.6.1.1]
  PRKACA (105498103): cAMP-dependent protein kinase catalytic subunit alpha isoform X1 [K04345; EC 2.7.11.11]
  PRKACG (105491778): cAMP-dependent protein kinase catalytic subunit gamma [K04345; EC 2.7.11.11]
  PRKACB (105482741): cAMP-dependent protein kinase catalytic subunit beta isoform X1 [K04345; EC 2.7.11.11]
  VAMP2 (105473909): vesicle-associated membrane protein 2 [K13504]
  ADRA1A (105482022): alpha-1A adrenergic receptor isoform X1 [K04135]
  ADRA1B (105482341): alpha-1B adrenergic receptor isoform X2 [K04136]
  ADRA1D (105481571): alpha-1D adrenergic receptor [K04137]
  CHRM3 (105474633): muscarinic acetylcholine receptor M3 [K04131]
  GNAQ (105498714): guanine nucleotide-binding protein G(q) subunit alpha [K04634]
  PLCB3 (105469511): 1-phosphatidylinositol 4,5-bisphosphate phosphodiesterase beta-3 [K05858; EC 3.1.4.11]
  PLCB4 (105481530): 1-phosphatidylinositol 4,5-bisphosphate phosphodiesterase beta-4 isoform X1 [K05858; EC 3.1.4.11]
  PLCB1 (105481533): 1-phosphatidylinositol 4,5-bisphosphate phosphodiesterase beta-1 isoform X1 [K05858; EC 3.1.4.11]
  PLCB2 (105492354): 1-phosphatidylinositol 4,5-bisphosphate phosphodiesterase beta-2 isoform X1 [K05858; EC 3.1.4.11]
  PRKCA (105469029): protein kinase C alpha type isoform X1 [K02677; EC 2.7.11.13]
  PRKCB (105485029): protein kinase C beta type isoform X1 [K19662; EC 2.7.11.13]
  PRKCG (105497021): protein kinase C gamma type [K19663; EC 2.7.11.13]
  ITPR1 (105477623): inositol 1,4,5-trisphosphate receptor type 1 isoform X1 [K04958]
  ITPR2 (105492154): inositol 1,4,5-trisphosphate receptor type 2 isoform X1 [K04959]
  ITPR3 (105474470): inositol 1,4,5-trisphosphate receptor type 3 [K04960]
  RYR3 (105463656): ryanodine receptor 3 isoform X1 [K04963]
  CALM2 (105464979): calmodulin-2 [K02183]
  CALML6 (105496718): calmodulin-like protein 6 isoform X1 [K02183]
  CALML4 (105488029): LOW QUALITY PROTEIN: calmodulin-like protein 4 [K02183]
  CALM3 (105478585): calmodulin-3 isoform X1 [K02183]
  CALM1 (105467562): calmodulin-1 isoform X1 [K02183]
  105483519: calmodulin-like [K02183]
  105492388: calmodulin-like [K02183]
  CALML3 (105494378): calmodulin-like protein 3 [K02183]
  CALML5 (105494380): calmodulin-like protein 5 [K02183]
  NOS1 (105495113): nitric oxide synthase, brain isoform X1 [K13240; EC 1.14.13.39]
  GUCY1A1 (105488610): guanylate cyclase soluble subunit alpha-1 isoform X1 [K12318; EC 4.6.1.2]
  GUCY1A2 (105493756): guanylate cyclase soluble subunit alpha-2 [K12318; EC 4.6.1.2]
  GUCY1B1 (105488612): guanylate cyclase soluble subunit beta-1 isoform X1 [K12319; EC 4.6.1.2]
  105490737: LOW QUALITY PROTEIN: guanylate cyclase soluble subunit beta-2-like [K12319; EC 4.6.1.2]
  PRKG1 (105481070): cGMP-dependent protein kinase 1 isoform X1 [K07376; EC 2.7.11.12]
  PRKG2 (105463319): cGMP-dependent protein kinase 2 isoform X1 [K19477; EC 2.7.11.12]
  CD38 (105487906): ADP-ribosyl cyclase/cyclic ADP-ribose hydrolase 1 [K01242; EC 3.2.2.6, 2.4.99.20]
  BST1 (105487910): ADP-ribosyl cyclase/cyclic ADP-ribose hydrolase 2 isoform X1 [K18152; EC 3.2.2.6, 2.4.99.20]
  BEST2 (105466362): bestrophin-2 [K13879]
  AQP5 (105492860): aquaporin-5 [K09867]
  ATP1A3 (105495619): sodium/potassium-transporting ATPase subunit alpha-3 [K01539; EC 7.2.2.13]
  ATP1A2 (105498164): sodium/potassium-transporting ATPase subunit alpha-2 [K01539; EC 7.2.2.13]
  ATP1A4 (105498166): sodium/potassium-transporting ATPase subunit alpha-4 [K01539; EC 7.2.2.13]
  ATP1A1 (105479125): sodium/potassium-transporting ATPase subunit alpha-1 isoform X1 [K01539; EC 7.2.2.13]
  ATP1B2 (105473682): sodium/potassium-transporting ATPase subunit beta-2 [K01540]
  ATP1B4 (105468413): protein ATP1B4 isoform X1 [K01540]
  ATP1B3 (105469989): sodium/potassium-transporting ATPase subunit beta-3 isoform X1 [K01540]
  ATP1B1 (105493025): sodium/potassium-transporting ATPase subunit beta-1 [K01540]
  FXYD2 (105476427): sodium/potassium-transporting ATPase subunit gamma isoform X1 [K01538]
  ATP2B2 (105477698): plasma membrane calcium-transporting ATPase 2 isoform X1 [K05850; EC 7.2.2.10]
  ATP2B3 (105467336): plasma membrane calcium-transporting ATPase 3 isoform X1 [K05850; EC 7.2.2.10]
  ATP2B1 (105483759): plasma membrane calcium-transporting ATPase 1 isoform X1 [K05850; EC 7.2.2.10]
  ATP2B4 (105484775): plasma membrane calcium-transporting ATPase 4 isoform X1 [K05850; EC 7.2.2.10]
  SLC12A2 (105467228): solute carrier family 12 member 2 isoform X1 [K10951]
  KCNN4 (105463841): intermediate conductance calcium-activated potassium channel protein 4 isoform X1 [K04945]
  KCNMA1 (105465975): calcium-activated potassium channel subunit alpha-1 isoform X1 [K04936]
  SLC4A2 (105474906): anion exchange protein 2 [K13855]
  SLC9A1 (105494527): LOW QUALITY PROTEIN: sodium/hydrogen exchanger 1 [K05742]
  TRPV6 (105471197): transient receptor potential cation channel subfamily V member 6 isoform X1 [K04975]
  MUC5AC (105469836): mucin-5AC [K13908]
  MUC5B (105469835): mucin-5B [K13908]
  MUC7 (105477335): LOW QUALITY PROTEIN: mucin-7 [K13909]
  105489186: pancreatic alpha-amylase [K01176; EC 3.2.1.1]
  105499952: salivary acidic proline-rich phosphoprotein 1/2 isoform X1 [K13910]
  DMBT1 (105471399): LOW QUALITY PROTEIN: deleted in malignant brain tumors 1 protein [K13912]
  105471404: deleted in malignant brain tumors 1 protein-like [K13912]
  105486746: cystatin-SA-like [K13898]
  105486753: uncharacterized protein LOC105486753 isoform X1 [K13898]
  CST3 (105486751): cystatin-C [K13899]
  CST5 (105486750): cystatin-D-like [K13901]
  105477348: histatin-1 [K13913]
  HTN1 (105477350): LOW QUALITY PROTEIN: histatin-1 [K13913]
  LYZ (105473482): lysozyme C [K13915; EC 3.2.1.17]
  LPO (105476817): lactoperoxidase [K12550; EC 1.11.1.7]
  CAMP (105480395): cathelicidin antimicrobial peptide [K13916]

Compounds on the reference map, across all species:
H2O; CO2; Calcium cation; H+; Diacylglycerol; Potassium cation; HCO3-; Nitric oxide; L-Noradrenaline; 3',5'-Cyclic AMP; Cl-; 3',5'-Cyclic GMP; D-myo-Inositol 1,4,5-trisphosphate; Sodium cation; Carbonic acid; Acetylcholine; Cyclic ADP-ribose

Related pathways:
  Calcium signaling pathway; Tight junction; Carbohydrate digestion and absorption
